Target: Hk2
Organism: Mus musculus (translated from human by orthology)
Identifier: O08528
Protein name: Hexokinase-2

Regulation collected from pathway and interaction resources:
- Hif1a (Hypoxia-inducible factor 1-alpha) activates Hk2 [ACSN, Wang; PMID 11557773, 14672622, 16782875]
- Pim2 acts on Hk2 [PhosphoSite, REACH, Sparser; PMID 29985480, 33854618, 33946854]
- Akt1 (RAC-alpha serine/threonine-protein kinase) activates Hk2 [PhosphoSite, SIGNOR, iPTMnet; PMID 29985480, 31435020]
- Prkce (Protein kinase C epsilon type) acts on Hk2 [HPRD, PhosphoPoint; PMID 12663490]
- Src (Proto-oncogene tyrosine-protein kinase Src) activates Hk2 [PhosphoSite, RLIMS-P, SIGNOR; PMID 28054552]
- Traf6 (TNF receptor-associated factor 6) inhibits Hk2 [SIGNOR; PMID 28980855]
- Signalling regulators without a cited paper, each activates Hk2: Arnt [Wang]
- Signalling regulators without a cited paper, each inhibits Hk2: Zhx2 [Wang]
- Ar (Androgen receptor) induces transcription of Hk2 [DoRothEA-A, DoRothEA-reviews, HTRIdb, DoRothEA confidence A; PMID 20610535, 24931201]
- Hif1a (Hypoxia-inducible factor 1-alpha) induces transcription of Hk2 [ARACNe-GTEx, DoRothEA-A, ExTRI, HTRIdb, KEGG, NTNU.Curated, RegNetwork, TRED, DoRothEA confidence A; PMID 19689405, 19828020]
- Srebf1 (Sterol regulatory element-binding protein 1) induces transcription of Hk2 [DoRothEA-A, ExTRI, HTRI, HTRIdb, NTNU.Curated, TRRUST, DoRothEA confidence A; PMID 14747281, 15627654]
- Bach1 (Transcription regulator protein BACH1) induces transcription of Hk2 [SIGNOR; PMID 31257027]
- Creb1 (Cyclic AMP-responsive element-binding protein 1) induces transcription of Hk2 [ExTRI, NTNU.Curated; PMID 20958264]
- Myc (Myc proto-oncogene protein) induces transcription of Hk2 [ExTRI, NTNU.Curated, SIGNOR; PMID 17785433]
- Sp1 induces transcription of Hk2 [ExTRI, NTNU.Curated, RegNetwork, TRED, DoRothEA confidence D; PMID 15661808]
- Tp53 (Cellular tumor antigen p53) represses transcription of Hk2 [SIGNOR; PMID 27692180]
- Zhx2 (Zinc fingers and homeoboxes protein 2) represses transcription of Hk2 [ExTRI, NTNU.Curated; PMID 19273305]
- Zhx3 (Zinc fingers and homeoboxes protein 3) represses transcription of Hk2 [ExTRI, NTNU.Curated; PMID 19273305]
- Phosphorylation at Thr473 by Pim2 [PhosphoSite, REACH, Sparser; PMID 29985480, 33854618, 33946854]; Akt1 [PhosphoSite, SIGNOR; PMID 31435020]; Akt2 [PhosphoSite]
- Phosphorylation at Tyr686 by Src [PhosphoSite]
- Binding partners, no direction known: Ubqln1 [HPRD, IntAct, SPIKE; PMID 16189514, 25416956, 16713569]; Ubqln4 [HPRD, SPIKE; PMID 16713569]